# Protein homeostasis > ubiquitin-proteasome system > 26S proteasome > 20S core particle > beta-type components > component beta type-2

Organism: Magnolia biondii
Source: MapMan bin assignment (PLAZA 5.0)

Genes assigned to this bin (3):
- MBI03_g26652_MAGBIO
- MBI06_g00929_MAGBIO
- MBI06_g33527_MAGBIO

Identifier: 19.2.5.1.2.2
Parent bin: Protein homeostasis > ubiquitin-proteasome system > 26S proteasome > 20S core particle > beta-type components
